Aminoacyl-tRNA biosynthesis - Deefgea piscis
KEGG pathway dee00970
Organism: Deefgea piscis (Prokaryotes > Bacteria > Betaproteobacteria > Deefgea)
Projected from a reference pathway through KEGG orthologs, so not all of it need apply to this organism.
Class: Genetic Information Processing > Translation

Reactions
  L-Tyrosine => L-Tyrosyl-tRNA(Tyr). ATP + L-Tyrosine + tRNA(Tyr) <=> AMP + Diphosphate + L-Tyrosyl-tRNA(Tyr) (R02918, EC 6.1.1.1). Catalysed by tyrosyl-tRNA synthetase: tyrS (HQN60_13600).
  L-Alanine => L-Alanyl-tRNA. ATP + L-Alanine + tRNA(Ala) <=> AMP + Diphosphate + L-Alanyl-tRNA (R03038, EC 6.1.1.7). Catalysed by alanyl-tRNA synthetase: alaS (HQN60_00490).
  L-Arginine => L-Arginyl-tRNA(Arg). ATP + L-Arginine + tRNA(Arg) <=> AMP + Diphosphate + L-Arginyl-tRNA(Arg) (R03646, EC 6.1.1.19). Catalysed by arginyl-tRNA synthetase: argS (HQN60_02930).
  L-Asparaginyl-tRNA(Asn) => L-Aspartyl-tRNA(Asn). L-Asparaginyl-tRNA(Asn) + L-Glutamate + Orthophosphate + ADP <=> L-Aspartyl-tRNA(Asn) + L-Glutamine + ATP + H2O (R04212, EC 6.3.5.6). Catalysed by aspartyl-tRNA(Asn)/glutamyl-tRNA(Gln) amidotransferase subunit A: gatA (HQN60_04330); aspartyl-tRNA(Asn)/glutamyl-tRNA(Gln) amidotransferase subunit B: gatB (HQN60_04320); aspartyl-tRNA(Asn)/glutamyl-tRNA(Gln) amidotransferase subunit C: gatC (HQN60_04335).
  L-Cysteine => L-Cysteinyl-tRNA(Cys). ATP + L-Cysteine + tRNA(Cys) <=> AMP + Diphosphate + L-Cysteinyl-tRNA(Cys) (R03650, EC 6.1.1.16). Catalysed by cysteinyl-tRNA synthetase: HQN60_12705.
  L-Glutamine => Glutaminyl-tRNA. ATP + L-Glutamine + tRNA(Gln) <=> AMP + Diphosphate + Glutaminyl-tRNA (R03652, EC 6.1.1.18). Catalysed by glutaminyl-tRNA synthetase: HQN60_01060.
  Glutaminyl-tRNA => L-Glutamyl-tRNA(Gln). Glutaminyl-tRNA + L-Glutamate + Orthophosphate + ADP <=> L-Glutamyl-tRNA(Gln) + L-Glutamine + ATP + H2O (R03905, EC 6.3.5.7). Catalysed by aspartyl-tRNA(Asn)/glutamyl-tRNA(Gln) amidotransferase subunit A: gatA; aspartyl-tRNA(Asn)/glutamyl-tRNA(Gln) amidotransferase subunit B: gatB; aspartyl-tRNA(Asn)/glutamyl-tRNA(Gln) amidotransferase subunit C: gatC.
  Glycine => Glycyl-tRNA(Gly). ATP + Glycine + tRNA(Gly) <=> AMP + Diphosphate + Glycyl-tRNA(Gly) (R03654, EC 6.1.1.14). Catalysed by glycyl-tRNA synthetase alpha chain: glyQ (HQN60_07900); glycyl-tRNA synthetase beta chain: HQN60_07910.
  L-Histidine => L-Histidyl-tRNA(His). ATP + L-Histidine + tRNA(His) <=> AMP + Diphosphate + L-Histidyl-tRNA(His) (R03655, EC 6.1.1.21). Catalysed by histidyl-tRNA synthetase: hisS (HQN60_00550).
  L-Isoleucine => L-Isoleucyl-tRNA(Ile). ATP + L-Isoleucine + tRNA(Ile) <=> AMP + Diphosphate + L-Isoleucyl-tRNA(Ile) (R03656, EC 6.1.1.5). Catalysed by isoleucyl-tRNA synthetase: ileS (HQN60_13485).
  L-Leucine => L-Leucyl-tRNA. ATP + L-Leucine + tRNA(Leu) <=> AMP + Diphosphate + L-Leucyl-tRNA (R03657, EC 6.1.1.4). Catalysed by leucyl-tRNA synthetase: HQN60_01730.
  L-Lysine => L-Lysyl-tRNA. ATP + L-Lysine + tRNA(Lys) <=> AMP + Diphosphate + L-Lysyl-tRNA (R03658, EC 6.1.1.6). Catalysed by lysyl-tRNA synthetase, class II: lysS (HQN60_13740).
  L-Methionine => L-Methionyl-tRNA. ATP + L-Methionine + tRNA(Met) <=> AMP + Diphosphate + L-Methionyl-tRNA (R03659, EC 6.1.1.10). Catalysed by methionyl-tRNA synthetase: metG (HQN60_14660).
  L-Methionyl-tRNA + 10-Formyltetrahydrofolate <=> Tetrahydrofolate + N-Formylmethionyl-tRNA (R03940, EC 2.1.2.9). Catalysed by methionyl-tRNA formyltransferase: HQN60_10720.
  L-Phenylalanine => L-Phenylalanyl-tRNA(Phe). ATP + L-Phenylalanine + tRNA(Phe) <=> AMP + Diphosphate + L-Phenylalanyl-tRNA(Phe) (R03660, EC 6.1.1.20). Catalysed by phenylalanyl-tRNA synthetase alpha chain: pheS (HQN60_11510); phenylalanyl-tRNA synthetase beta chain: HQN60_11515.
  L-Proline => L-Prolyl-tRNA(Pro). ATP + L-Proline + tRNA(Pro) <=> AMP + Diphosphate + L-Prolyl-tRNA(Pro) (R03661, EC 6.1.1.15). Catalysed by prolyl-tRNA synthetase: HQN60_14040.
  L-Serine => L-Seryl-tRNA(Ser). ATP + L-Serine + tRNA(Ser) <=> AMP + Diphosphate + L-Seryl-tRNA(Ser) (R03662, EC 6.1.1.11). Catalysed by seryl-tRNA synthetase: serS (HQN60_00820).
  L-Threonine => L-Threonyl-tRNA(Thr). ATP + L-Threonine + tRNA(Thr) <=> AMP + Diphosphate + L-Threonyl-tRNA(Thr) (R03663, EC 6.1.1.3). Catalysed by threonyl-tRNA synthetase: thrS (HQN60_11490).
  L-Tryptophan => L-Tryptophanyl-tRNA(Trp). ATP + L-Tryptophan + tRNA(Trp) <=> AMP + Diphosphate + L-Tryptophanyl-tRNA(Trp) (R03664, EC 6.1.1.2). Catalysed by tryptophanyl-tRNA synthetase: HQN60_06615, trpS (HQN60_10970).
  L-Valine => L-Valyl-tRNA(Val). ATP + L-Valine + tRNA(Val) <=> AMP + Diphosphate + L-Valyl-tRNA(Val) (R03665, EC 6.1.1.9). Catalysed by valyl-tRNA synthetase: HQN60_08100.
  L-Aspartate => L-Aspartyl-tRNA(Asp). tRNA(Asp) + L-Aspartate + ATP <=> L-Aspartyl-tRNA(Asp) + Diphosphate + AMP (R05577, EC 6.1.1.12). Catalysed by aspartyl-tRNA synthetase: aspS (HQN60_00615).
  L-Glutamate => L-Glutamyl-tRNA(Glu). tRNA(Glu) + L-Glutamate + ATP <=> L-Glutamyl-tRNA(Glu) + Diphosphate + AMP (R05578, EC 6.1.1.17). Catalysed by glutamyl-tRNA synthetase: gltX (HQN60_03000).
  L-Serine => L-Seryl-tRNA(Sec). ATP + L-Serine + tRNA(Sec) <=> AMP + Diphosphate + L-Seryl-tRNA(Sec) (R08218, EC 6.1.1.11). Catalysed by seryl-tRNA synthetase: serS.

Other genes on the map
  HQN60_00460: tRNA-Ala [K14218]
  HQN60_02335: tRNA-Ala [K14218]
  HQN60_02725: tRNA-Ala [K14218]
  HQN60_02735: tRNA-Ala [K14218]
  HQN60_03645: tRNA-Ala [K14218]
  HQN60_05910: tRNA-Ala [K14218]
  HQN60_05955: tRNA-Ala [K14218]
  HQN60_06295: tRNA-Ala [K14218]
  HQN60_07765: tRNA-Ala [K14218]
  HQN60_08235: tRNA-Ala [K14218]
  HQN60_02190: tRNA-Arg [K14219]
  HQN60_03735: tRNA-Arg [K14219]
  HQN60_09365: tRNA-Arg [K14219]
  HQN60_09375: tRNA-Arg [K14219]
  HQN60_11090: tRNA-Arg [K14219]
  HQN60_11685: tRNA-Arg [K14219]
  HQN60_11770: tRNA-Arg [K14219]
  HQN60_03235: tRNA-Asn [K14220]
  HQN60_03240: tRNA-Asn [K14220]
  HQN60_00855: tRNA-Asp [K14221]
  HQN60_00865: tRNA-Asp [K14221]
  HQN60_00875: tRNA-Asp [K14221]
  HQN60_00885: tRNA-Asp [K14221]
  HQN60_01000: tRNA-Asp [K14221]
  HQN60_02500: tRNA-Cys [K14222]
  HQN60_06035: tRNA-Gln [K14223]
  HQN60_06670: tRNA-Gln [K14223]
  HQN60_02720: tRNA-Glu [K14224]
  HQN60_02730: tRNA-Glu [K14224]
  HQN60_09370: tRNA-Glu [K14224]
  HQN60_09380: tRNA-Glu [K14224]
  HQN60_02480: tRNA-Gly [K14225]
  HQN60_02485: tRNA-Gly [K14225]
  HQN60_02490: tRNA-Gly [K14225]
  HQN60_02495: tRNA-Gly [K14225]
  HQN60_04065: tRNA-Gly [K14225]
  HQN60_13815: tRNA-Gly [K14225]
  HQN60_03740: tRNA-His [K14226]
  HQN60_00465: tRNA-Ile [K14227]
  HQN60_02340: tRNA-Ile [K14227]
  HQN60_03650: tRNA-Ile [K14227]
  HQN60_05905: tRNA-Ile [K14227]
  HQN60_05950: tRNA-Ile [K14227]
  HQN60_06290: tRNA-Ile [K14227]
  HQN60_07760: tRNA-Ile [K14227]
  HQN60_08230: tRNA-Ile [K14227]
  HQN60_01030: tRNA-Leu [K14228]
  HQN60_02060: tRNA-Leu [K14228]
  HQN60_02505: tRNA-Leu [K14228]
  HQN60_02580: tRNA-Leu [K14228]
  HQN60_06475: tRNA-Leu [K14228]
  HQN60_12330: tRNA-Leu [K14228]
  HQN60_12335: tRNA-Leu [K14228]
  HQN60_06250: tRNA-Lys [K14229]
  HQN60_06255: tRNA-Lys [K14229]
  HQN60_02370: tRNA-Ile [K14230]
  HQN60_04915: tRNA-Met [K14230]
  HQN60_04920: tRNA-Met [K14230]
  HQN60_04925: tRNA-Met [K14230]
  HQN60_07570: tRNA-Met [K14230]
  HQN60_04085: tRNA-Phe [K14231]
  HQN60_04090: tRNA-Phe [K14231]
  HQN60_03730: tRNA-Pro [K14232]
  HQN60_11530: tRNA-Pro [K14232]
  HQN60_12985: tRNA-Pro [K14232]
  HQN60_03010: tRNA-Ser [K14233]
  HQN60_08960: tRNA-Ser [K14233]
  HQN60_08965: tRNA-Ser [K14233]
  HQN60_09360: tRNA-Ser [K14233]
  HQN60_12730: tRNA-Ser [K14233]
  HQN60_04060: tRNA-Thr [K14234]
  HQN60_09670: tRNA-Thr [K14234]
  HQN60_13105: tRNA-Thr [K14234]
  HQN60_04050: tRNA-Trp [K14235]
  HQN60_04070: tRNA-Tyr [K14236]
  HQN60_05240: tRNA-Tyr [K14236]
  HQN60_00850: tRNA-Val [K14237]
  HQN60_00860: tRNA-Val [K14237]
  HQN60_00870: tRNA-Val [K14237]
  HQN60_00880: tRNA-Val [K14237]
  HQN60_11485: tRNA-Val [K14237]
